Organism: Oceaniferula marina. Proteins placed by automatic annotation (unreviewed entries).

Sub-pathway: (R)-pantoate from 3-methyl-2-oxobutanoate
Step 2 of 2: 2-dehydropantoate 2-reductase (EC 1.1.1.169). Genes: HW115_13745 (A0A851GLH0)
  (R)-pantoate + NADP(+) = 2-dehydropantoate + NADPH + H(+) [RHEA:16233]

Sub-pathway: beta-alanine from L-aspartate
Step 1 of 1: aspartate 1-decarboxylase (EC 4.1.1.11). Genes: panD (HW115_01890, A0A851GGF9)
  L-aspartate + H(+) = beta-alanine + CO2 [RHEA:19497]

Sub-pathway: (R)-pantothenate from (R)-pantoate and beta-alanine
Step 1 of 1: pantoate--beta-alanine ligase (AMP-forming) (EC 6.3.2.1). Genes: panC (HW115_03060, A0A851GH51)
  (R)-pantoate + beta-alanine + ATP = (R)-pantothenate + AMP + diphosphate + H(+) [RHEA:10912]

Pathway: (R)-pantothenate biosynthesis (cofactor biosynthesis) in Oceaniferula marina.
